Organism: Saccharum spontaneum
Source: WildsugarcaneCyc enzyme list, placed on PMN pathways by enzyme name (computationally predicted pathway/genome database)

Reaction steps:
1. 5,6,7,8-tetrahydrobiopterin + L-tyrosine + dioxygen => L-dopa + 4a-hydroxy-L-erythro-5,6,7,8-tetrahydrobiopterin (EC 1.14.16.2)
   no enzyme is linked to this step in the database
2. L-dopa + 2-oxoglutarate <=> 3-(3,4-dihydroxyphenyl)pyruvate + L-glutamate (EC 2.6.1.49)
   no enzyme is linked to this step in the database
3. 3-(3,4-dihydroxyphenyl)pyruvate + NAD(P)H + H+ => (R)-3-(3,4-dihydroxyphenyl)lactate + NAD(P)+ (EC 1.1.1.237)
   enzyme: hydroxyphenyllactate dehydrogenase, encoded by SSPON.01G0017110-1P, SSPON.01G0017110-2B, SSPON.03G0047420-1D, SSPON.01G0017110-1A
4. (R)-3-(3,4-dihydroxyphenyl)lactate + (E)-caffeoyl-CoA => rosmarinate + coenzyme A (EC 2.3.1.140)
   enzyme: rosmarinic acid synthase, encoded by SSPON.02G0054640-1C
5. L-phenylalanine => trans-cinnamate + ammonium (EC 4.3.1.25, 4.3.1.24)
   enzyme: phenylalanine ammonia-lyase, encoded by SSPON.04G0008040-3C, SSPON.04G0008040-6P, SSPON.04G0008060-3C, SSPON.04G0008070-3C, SSPON.04G0032220-1C, SSPON.04G0032230-1C, SSPON.04G0008040-11P, SSPON.04G0008040-4D, SSPON.04G0008040-8P, SSPON.04G0008040-9P, SSPON.04G0008040-4P, SSPON.05G0007010-1A, SSPON.04G0008040-5P, SSPON.05G0007010-2B, SSPON.04G0008040-7P, SSPON.05G0007010-3C, SSPON.04G0008040-10P, SSPON.05G0007010-4D, SSPON.04G0008040-1A, SSPON.04G0008040-1P, SSPON.04G0008040-1T, SSPON.04G0008040-2P, SSPON.04G0008040-3P, SSPON.04G0008050-1A, SSPON.04G0008060-1A, SSPON.04G0008040-2B, SSPON.04G0008060-2B, SSPON.04G0024420-1B
6. H+ + trans-cinnamate + dioxygen + NADPH => H2O + NADP+ + 4-coumarate (EC 1.14.13.11)
   enzyme: cinnamate 4-hydroxylase, encoded by SSPON.04G0012520-3C, SSPON.03G0003790-1A, SSPON.04G0012520-4D, SSPON.03G0003790-2B, SSPON.02G0019300-1A, SSPON.03G0003790-3C, SSPON.02G0019300-2B, SSPON.03G0003790-4D, SSPON.02G0019300-3C, SSPON.04G0012520-1A, SSPON.02G0019300-4D, SSPON.04G0012520-2B
7. 4-coumarate + coenzyme A + ATP => (E)-4-coumaroyl-CoA + AMP + diphosphate (EC 6.2.1.12)
   enzyme: 4-coumarate--CoA ligase, encoded by SSPON.04G0017080-3C, SSPON.04G0023370-2P, SSPON.04G0023370-3D, SSPON.01G0003030-4D, SSPON.01G0003040-3D, SSPON.01G0034480-3D, SSPON.04G0017080-4D, SSPON.01G0003030-2B, SSPON.01G0034480-1B, SSPON.01G0034530-1B, SSPON.02G0025840-1A, SSPON.02G0025840-1T, SSPON.01G0003030-3C, SSPON.01G0003040-2C, SSPON.01G0034480-1P, SSPON.01G0034480-2C, SSPON.06G0005400-1A, SSPON.06G0008380-1A, SSPON.02G0025840-2B, SSPON.02G0043310-1B, SSPON.04G0017080-1P, SSPON.06G0005400-2B, SSPON.06G0008380-2B, SSPON.04G0017080-2P, SSPON.06G0005400-3C, SSPON.06G0008380-3C, SSPON.04G0017080-3P, SSPON.01G0003030-1A, SSPON.06G0005400-4D, SSPON.06G0008380-4D, SSPON.04G0017080-4P, SSPON.01G0006390-1A, SSPON.01G0006400-1A, SSPON.01G0003040-1P, SSPON.04G0017080-1A, SSPON.04G0023370-1B, SSPON.04G0017080-2B, SSPON.04G0023370-1P, SSPON.04G0023370-2C, SSPON.02G0043320-3D
8. (R+)-3-(4-hydroxyphenyl)lactate + (E)-4-coumaroyl-CoA => 4-coumaroyl-4'-hydroxyphenyllactate + coenzyme A (EC 2.3.1.-)
   no enzyme is linked to this step in the database
9. 4-coumaroyl-4'-hydroxyphenyllactate + a reduced [NADPH-hemoprotein reductase] + dioxygen => 4-coumaroyl-3',4'-dihydroxyphenyllactate + an oxidized [NADPH-hemoprotein reductase] + H2O (EC 1.14.14.-)
   no enzyme is linked to this step in the database
10. 4-coumaroyl-3',4'-dihydroxyphenyllactate + a reduced [NADPH-hemoprotein reductase] + dioxygen => rosmarinate + an oxidized [NADPH-hemoprotein reductase] + H2O (EC 1.14.14.-)
   no enzyme is linked to this step in the database
11. 4-coumaroyl-4'-hydroxyphenyllactate + a reduced [NADPH-hemoprotein reductase] + dioxygen => caffeoyl-4'-hydroxyphenyllactate + an oxidized [NADPH-hemoprotein reductase] + H2O (EC 1.14.14.-)
   no enzyme is linked to this step in the database
   follows step 8
12. caffeoyl-4'-hydroxyphenyllactate + a reduced [NADPH-hemoprotein reductase] + dioxygen => rosmarinate + an oxidized [NADPH-hemoprotein reductase] + H2O (EC 1.14.14.-)
   no enzyme is linked to this step in the database
13. L-tyrosine + 2-oxoglutarate <=> 3-(4-hydroxyphenyl)pyruvate + L-glutamate (EC 2.6.1.1, 2.6.1.57, 2.6.1.5, 2.6.1.27)
   enzyme: tyrosine aminotransferase, encoded by SSPON.03G0013940-1A, SSPON.03G0022100-1A, SSPON.03G0022100-2B, SSPON.05G0036480-1C, SSPON.08G0016450-1A, SSPON.03G0022100-3D, SSPON.08G0016450-2D
14. 3-(4-hydroxyphenyl)pyruvate + NAD(P)H + H+ => (R+)-3-(4-hydroxyphenyl)lactate + NAD(P)+ (EC 1.1.1.237)
   enzyme: (R+)-3-(4-hydroxyphenyl)lactate:NADP+ oxidoreductase, encoded by SSPON.01G0017110-1P, SSPON.01G0017110-2B, SSPON.03G0047420-1D, SSPON.01G0017110-1A

Genes (92): SSPON.01G0017110-1P, SSPON.01G0017110-2B, SSPON.03G0047420-1D, SSPON.01G0017110-1A, SSPON.02G0054640-1C, SSPON.04G0008040-3C, SSPON.04G0008040-6P, SSPON.04G0008060-3C, SSPON.04G0008070-3C, SSPON.04G0032220-1C, SSPON.04G0032230-1C, SSPON.04G0008040-11P, SSPON.04G0008040-4D, SSPON.04G0008040-8P, SSPON.04G0008040-9P, SSPON.04G0008040-4P, SSPON.05G0007010-1A, SSPON.04G0008040-5P, SSPON.05G0007010-2B, SSPON.04G0008040-7P, SSPON.05G0007010-3C, SSPON.04G0008040-10P, SSPON.05G0007010-4D, SSPON.04G0008040-1A, SSPON.04G0008040-1P, SSPON.04G0008040-1T, SSPON.04G0008040-2P, SSPON.04G0008040-3P, SSPON.04G0008050-1A, SSPON.04G0008060-1A, SSPON.04G0008040-2B, SSPON.04G0008060-2B, SSPON.04G0024420-1B, SSPON.04G0012520-3C, SSPON.03G0003790-1A, SSPON.04G0012520-4D, SSPON.03G0003790-2B, SSPON.02G0019300-1A, SSPON.03G0003790-3C, SSPON.02G0019300-2B, SSPON.03G0003790-4D, SSPON.02G0019300-3C, SSPON.04G0012520-1A, SSPON.02G0019300-4D, SSPON.04G0012520-2B, SSPON.04G0017080-3C, SSPON.04G0023370-2P, SSPON.04G0023370-3D, SSPON.01G0003030-4D, SSPON.01G0003040-3D, SSPON.01G0034480-3D, SSPON.04G0017080-4D, SSPON.01G0003030-2B, SSPON.01G0034480-1B, SSPON.01G0034530-1B, SSPON.02G0025840-1A, SSPON.02G0025840-1T, SSPON.01G0003030-3C, SSPON.01G0003040-2C, SSPON.01G0034480-1P, SSPON.01G0034480-2C, SSPON.06G0005400-1A, SSPON.06G0008380-1A, SSPON.02G0025840-2B, SSPON.02G0043310-1B, SSPON.04G0017080-1P, SSPON.06G0005400-2B, SSPON.06G0008380-2B, SSPON.04G0017080-2P, SSPON.06G0005400-3C, SSPON.06G0008380-3C, SSPON.04G0017080-3P, SSPON.01G0003030-1A, SSPON.06G0005400-4D, SSPON.06G0008380-4D, SSPON.04G0017080-4P, SSPON.01G0006390-1A, SSPON.01G0006400-1A, SSPON.01G0003040-1P, SSPON.04G0017080-1A, SSPON.04G0023370-1B, SSPON.04G0017080-2B, SSPON.04G0023370-1P, SSPON.04G0023370-2C, SSPON.02G0043320-3D, SSPON.03G0013940-1A, SSPON.03G0022100-1A, SSPON.03G0022100-2B, SSPON.05G0036480-1C, SSPON.08G0016450-1A, SSPON.03G0022100-3D, SSPON.08G0016450-2D

This is the pathway superpathway of rosmarinic acid biosynthesis

Identifier: PWY-5071
Pathway class: Cinnamate Biosynthesis
Sub-pathways: rosmarinic acid biosynthesis II; rosmarinic acid biosynthesis I
Linked pathways: L-tyrosine -> L-tyrosine biosynthesis II
Expected taxonomic range: Tracheophyta
Expected taxonomic range: Tracheophyta
References: PMID 12482446, 12721853, 11943155, 5484678, 15284489, 16133208, 7948897

Summary (from the reference record of this pathway):
General background: This superpathway illustrates the metabolic steps of the rosmarinic acid biosynthesis. Rosmarinic acid (RA) is an ester of caffeic acid and 3,4-dihydrophenyllactic acid and is widely spread in species of the Lamiaceae and Boraginaceae [PMID 12482446] but also occurs in lower plants such as ferns and hornworts [PMID 12721853]. Beside rosmarinic acid its 3'-O-β-glucoside (rosmarinic acid 3'-O-β-glucoside) has been identified in the hornwort Anthoceros agrestis [PMID 16133208] accumulating up to 1% of the cell dry weight. Other rosmarinic acid derivatives of biological importance are lithospermic acid, a conjugate of rosmarinic acid and caffeic acid, and lithospermic acid B a dimer of rosmarinic acid [PMID 12482446]. The biosynthesis of rosmarinic acid has been extensively studied for two reasons. Rosmarinic acid has been shown to be a useful compound with regard to medicine virtue and as food additive. In addition, RA is considered as a preformed, constitutively accumulated compound involved in the defense against microbes. The other reason was the challenge to unravel the interesting biosynthesis consisting of two parallel biosynthetic pathways that have to be regulated in a coordinated manner [PMID 11943155]. About the pathway: RA biosynthesis has been first investigated in Mentha arvense and Mentha piperita [PMID 5484678] confirming the involvement of two parallel pathways for the making of rosmarinic acid. The metabolic origin for the formation of the two crucial compounds coumaroyl-CoA and 4-hydroxyphenyllactate was identified as L-phenylalanine and L-tyrosine, respectively. The most experimental support for the RA biosynthesis has been obtained from species of the Lamiaceae family (Coleus blumei, Anchusa officinalis) elucidating the detailed enzymatic steps resulting in the formation of RA (rosmarinic acid biosynthesis I) [PMID 12482446]. Coumaroyl-CoA is one of the essential components being used for the assembly of rosmarinic acid. It is derived from L-phenylalanine in three well characterized enzymatic steps in plants catalyzed by L-phenylalanine-ammonia-lyase (PAL), cinnamic acid 4-hydroxylase (C4H) and 4-coumaric acid-CoA ligase (4CL) (compare phenylpropanoid biosynthesis, initial reactions). The other metabolic branch contributing to the biosynthesis of RA originates from L-tyrosine resulting in the formation of 4-hydroxyphenyllactate (4HPL). The two moieties of the parallel pathways are connected by rosmarinic acid synthase (RAS) catalyzing a transesterification reaction. The RAS accepted caffeoyl-CoA and 3,4-dihydroxyphenyllactic acid (DHPL) resulting in the formation of rosmarinic acid. It should be noted that only the R(+)-stereoisomer of 3,4-dihydroxyphenyllactic acid is accepted by the RAS. On the other side 4-coumaroyl-CoA and either DHPL or its monohydroxylated isomer, 4-hydroxyphenyllactic acid (pHPL) was converted to their corresponding coumaroyl-hydroxyphenyllactates. The enzymatic capability of RAS and the precedent enzyme hydroxypuruvate reductase [PMID 15284489] to accept different substrates (mono- or dihydroxylated forms of phenyllactates/phenylacetates) prompted the proposition for a potential second biosynthetic route for RA (rosmarinic acid biosynthesis II). The enzyme catalyzing the entry step into this potential pathway is tyrosine hydroxylase (EC 1.14.16.2) and has been purified from Portulaca grandiflora. The formation of L-3,4-dihydroxyphenylalanine (DOPA) can also be accomplished by the action of polyphenol oxidases (EC 1.10.3.1) (e.g. [PMID 7948897]). It is not known precisely at what stage or order in the rosmarinic acid biosynthesis the two hydroxygroups in the 3- and 3'-position of the phenolic rings of 4-coumaroyl-4'-hydroxyphenyllactate are introduced. These two last steps are catalyzed by two separate cytochrome P450 dependent monooxygenases introducing hydroxyl groups to the 3- and 3'-position of 4-coumaroyl-4'-hydroxyphenyllactate [PMID 11943155]. Whereas the 3-hydroxylation of this hydroxycinnamic acid ester has been established the 3'-hydroxylation has yet to be fully characterized.
